MapMan bin: RNA biosynthesis > RNA polymerase III-dependent transcription > TATA-box-binding protein (TBP)
Species: Pisum sativum
Database: MapMan bin assignment (PLAZA 5.0)
Identifier: 15.4.1
Parent bin: RNA biosynthesis > RNA polymerase III-dependent transcription

Genes assigned to this bin (8):
- Psat0s1135g0040
- Psat0s1135g0240
- Psat0s3527g0040
- Psat2g055000
- Psat2g086560
- Psat3g121040
- Psat5g121280
- Psat7g230160
